Glycerolipid metabolism in Atta cephalotes

Class: Lipid metabolism. Proteins placed by automatic annotation (unreviewed entries).

Member: diacylglycerol kinase (ATP) (EC 2.7.1.107); ceramide kinase (EC 2.7.1.138); acylglycerol kinase (EC 2.7.1.94). Genes: 105623283 (A0A158NRB4)
  a 1,2-diacyl-sn-glycerol + ATP = a 1,2-diacyl-sn-glycero-3-phosphate + ADP + H(+) [RHEA:10272]
  1,2-di-(9Z-octadecenoyl)-sn-glycerol + ATP = 1,2-di-(9Z-octadecenoyl)-sn-glycero-3-phosphate + ADP + H(+) [RHEA:40327]
  a 2-acylglycerol + ATP = a 2-acyl-sn-glycerol 3-phosphate + ADP + H(+) [RHEA:39847]
  an N-acylsphing-4-enine + ATP = an N-acylsphing-4-enine 1-phosphate + ADP + H(+) [RHEA:17929]
  1-(9Z-octadecenoyl)-sn-glycerol + ATP = 1-(9Z-octadecenoyl)-sn-glycero-3-phosphate + ADP + H(+) [RHEA:41079]
  a 1-acyl-sn-glycerol + ATP = a 1-acyl-sn-glycero-3-phosphate + ADP + H(+) [RHEA:33747]
  1-(5Z,8Z,11Z,14Z-eicosatetraenoyl)-sn-glycerol + ATP = 1-(5Z,8Z,11Z,14Z-eicosatetraenoyl)-sn-glycero-3-phosphate + ADP + H(+) [RHEA:43328]
  1-hexadecanoyl-sn-glycerol + ATP = 1-hexadecanoyl-sn-glycero-3-phosphate + ADP + H(+) [RHEA:43308]
  N-(hexanoyl)sphing-4-enine + ATP = N-hexanoylsphing-4-enine 1-phosphate + ADP + H(+) [RHEA:43312]
  2-(5Z,8Z,11Z,14Z-eicosatetraenoyl)-glycerol + ATP = 2-(5Z,8Z,11Z,14Z-eicosatetraenoyl)-sn-glycero-3-phosphate + ADP + H(+) [RHEA:43316]
  a monoacylglycerol + ATP = a monoacyl-sn-glycero-3-phosphate + ADP + H(+) [RHEA:19293]
Member: diacylglycerol O-acyltransferase (EC 2.3.1.20); retinol O-fatty-acyltransferase (EC 2.3.1.76). Genes: 105618616 (A0A158NDC9)
  an acyl-CoA + a 1,2-diacyl-sn-glycerol = a triacyl-sn-glycerol + CoA [RHEA:10868]
  2-(9Z-octadecenoyl)-glycerol + (9Z)-octadecenoyl-CoA = 1,2-di-(9Z-octadecenoyl)-sn-glycerol + CoA [RHEA:37911]
  1-(9Z-octadecenoyl)-glycerol + (9Z)-octadecenoyl-CoA = 1,2-di-(9Z-octadecenoyl)-glycerol + CoA [RHEA:37915]
  all-trans-retinol + hexadecanoyl-CoA = all-trans-retinyl hexadecanoate + CoA [RHEA:38175]
  1,2-di-(9Z-octadecenoyl)-sn-glycerol + hexadecanoyl-CoA = 1,2-di-(9Z)-octadecenoyl-3-hexadecanoyl-sn-glycerol + CoA [RHEA:38163]
  hexadecane-1,2-diol + 2 hexadecanoyl-CoA = 1,2-O,O-dihexadecanoyl-1,2-hexadecanediol + 2 CoA [RHEA:38211]
  hexadecan-1-ol + hexadecanoyl-CoA = hexadecyl hexadecanoate + CoA [RHEA:38167]
  1,3-di-(9Z-octadecenoyl)-glycerol + (9Z)-octadecenoyl-CoA = 1,2,3-tri-(9Z-octadecenoyl)-glycerol + CoA [RHEA:38435]
  1-O-(9Z-octadecyl)-3-(9Z-octadecenoyl)-glycerol + (9Z)-octadecenoyl-CoA = 1-O-(9Z-octadecenyl)-2,3-di-(9Z-octadecenoyl)glycerol + CoA [RHEA:55344]
  1,2-di-(9Z-octadecenoyl)-glycerol + (9Z)-octadecenoate + H(+) = 1,2,3-tri-(9Z-octadecenoyl)-glycerol + H2O [RHEA:38379]
  1,2-di-(9Z-octadecenoyl)-sn-glycerol + (9Z)-octadecenoyl-CoA = 1,2,3-tri-(9Z-octadecenoyl)-glycerol + CoA [RHEA:38219]
  hexadecane-1,2-diol + hexadecanoyl-CoA = 2-hydroxyhexadecyl hexadecanoate + CoA [RHEA:38171]
  2,3-di-(9Z)-octadecenoyl-sn-glycerol + (9Z)-octadecenoyl-CoA = 1,2,3-tri-(9Z-octadecenoyl)-glycerol + CoA [RHEA:38439]
  2-(9Z-octadecenoyl)-glycerol + hexadecanoyl-CoA = 1-hexadecanoyl-2-(9Z-octadecenoyl)-sn-glycerol + CoA [RHEA:38071]
  1-octadecanoyl-2-(5Z,8Z,11Z,14Z-eicosatetraenoyl)-sn-glycerol + (9Z)-octadecenoyl-CoA = 1-octadecanoyl-2-(5Z,8Z,11Z,14Z)-eicosatetraenoyl-3-(9Z)-octadecenoyl-sn-glycerol + CoA [RHEA:38307]
  all-trans-retinol + an acyl-CoA = an all-trans-retinyl ester + CoA [RHEA:11488]
  13-cis-retinol + hexadecanoyl-CoA = 13-cis-retinyl hexadecanoate + CoA [RHEA:55296]
  1-O-(9Z-octadecenyl)-glycerol + (9Z)-octadecenoyl-CoA = 1-O-(9Z-octadecyl)-3-(9Z-octadecenoyl)-glycerol + CoA [RHEA:55340]
